Organism: Chinchilla lanigera
Source: Rat Genome Database Pathway Ontology annotations
Evidence codes: ISO sequence orthology

Genes annotated directly (7):
- Il10 (interleukin 10): ISO PMID:15032600; ISO PMID:19428551
- Il10ra (interleukin 10 receptor subunit alpha): ISO PMID:19428551; ISO PMID:21115385
- Il10rb (interleukin 10 receptor subunit beta): ISO PMID:21115385
- Jak1 (Janus kinase 1): ISO PMID:21115385
- Stat1 (signal transducer and activator of transcription 1): ISO PMID:21115385
- Stat3 (signal transducer and activator of transcription 3): ISO PMID:19428551; ISO PMID:21115385
- Tyk2 (tyrosine kinase 2): ISO PMID:21115385

Pathway: Interleukin-10 signaling pathway
Interleukin-10 signaling is involved in various immunomodulatory functions. It promotes the release of immune mediators and antigen presentation, exerting important anti-inflammatory effects that may primarily characterize this family member. Signaling by Il-10 and the other members of the family activate the intracellular Jak-Stat cascade.
Identifier: PW:0000515
Parent terms: is a interleukin-10 family mediated signaling pathway
